phytyl diphosphate biosynthesis

Organism: Zostera marina
Source: ZmarinaCyc enzyme list, placed on PMN pathways by enzyme name (computationally predicted pathway/genome database)

Reaction steps:
1. geranylgeranyl diphosphate + NADPH + H+ => dihydrogeranylgeranyl diphosphate + NADP+ (EC 1.3.1; RXN-7658)
   enzyme: geranylgeranyl diphosphate reductase, encoded by Zosma01g42560, Zosma01g05020
2. dihydrogeranylgeranyl diphosphate + NADPH + H+ => tetrahydrogeranylgeranyl diphosphate + NADP+ (EC 1.3.1; RXN-7659)
   no enzyme is linked to this step in the database
3. tetrahydrogeranylgeranyl diphosphate + NADPH + H+ => phytyl diphosphate + NADP+ (EC 1.3.1; RXN-7660)
   no enzyme is linked to this step in the database

Genes (2): Zosma01g42560, Zosma01g05020

Identifier: PWY-5063
Synonyms: phytyl pyrophosphate biosynthesis; phytyl-PP biosynthesis
Pathway class: Phytyl Diphosphate Biosynthesis
Part of: superpathway of phylloquinol biosynthesis
Linked pathways: phytyl diphosphate -> chlorophyll a biosynthesis I -> vitamin E biosynthesis (tocopherols) -> phylloquinol biosynthesis
Evidence in the reference record: author statement, computational
References: PMID 15568974

Summary (from the reference record of this pathway):
General information: The phytyl chain is an essential component in the structure of the diverse group of prenyllipids such as chlorophylls, tocopherols and phylloquinone [PMID 9492312]. The phytyl chain allows for the insertion of those compounds into the hydrophobic core of membranes such as the plastid membrane of chloroplasts and etioplasts. Two date, in the case of the formation of chlorophylls, two pathways of prenylation have been considered: a) the first concerns the prenylation of chlorophyllide a with geranylgeranyl diphosphate (GGPP) to form geranylgeranyl-chlorophyllide a, this latter being then converted through several successive steps of reduction to form chlorophyll a (see chlorophyll a biosynthesis II), and b) the second first converts geranylgeranyl diphosphate to phytyl diphosphate (phyPP, this pathway), this latter compound being prenylated to chlorophyllide a to form chlorophyll a. The former route was detected in plant etioplasts [PMID 7408876], whilst the second was reported in chloroplasts (where tocopherol [PMID 7447462] and phylloquinone [PMID 7274213] also appear to be using route of prenylation using preformed phyPP). Enzyme information: In Arabidopsis thaliana a multifunctional enzyme was shown to be able to catalyze the multiple reduction steps in both routes: GGPP to phyPP as well as GG-chlorophyllide a to chlorophyll a [PMID 9492312].
